A KEGG organism pathway
Organism: Anoxybacillus gonensis (Prokaryotes > Bacteria > Bacilli > Anoxybacillus)
Genes are placed on KEGG's reference pathway by orthology. The organism may not use every step.
Only part of this genome's gene assignments is listed here.

Reactions
- D-Glucose 1-phosphate <=> D-Glucose 6-phosphate (R08639, EC 5.4.2.2). Catalysed by phosphoglucomutase: AFK25_02620.
- 1D-myo-Inositol 3-phosphate => myo-Inositol. 1D-myo-Inositol 3-phosphate + H2O <=> myo-Inositol + Orthophosphate (R01187, EC 3.1.3.25). Catalysed by myo-inositol-1(or 4)-monophosphatase: AFK25_04940.
- D-Glucose => D-Glucose 6-phosphate. ATP + D-Glucose <=> ADP + D-Glucose 6-phosphate (R00299, EC 2.7.1.2). Catalysed by glucokinase: AFK25_10080.

Name of this pathway: Streptomycin biosynthesis - Anoxybacillus gonensis
KEGG pathway agn00521
Class: Metabolism > Biosynthesis of other secondary metabolites
